A KEGG organism pathway
Organism: Flagellimonas aurea (Prokaryotes > Bacteria > Bacteroidota > Flagellimonas)
Projected from a reference pathway through KEGG orthologs, so not all of it need apply to this organism.
Only part of this genome's gene assignments is listed here.

Reaction sequence 1 (genes listed for only part of it):
(1) L-Valine <=> 3-Methyl-2-oxobutanoic acid. L-Valine + 2-Oxoglutarate <=> 3-Methyl-2-oxobutanoic acid + L-Glutamate (R01214, EC 2.6.1.42). Catalysed by branched-chain amino acid aminotransferase: ABWH94_14110.
(2) 3-Methyl-2-oxobutanoic acid => 2-Dehydropantoate. 5,10-Methylenetetrahydrofolate + 3-Methyl-2-oxobutanoic acid + H2O <=> Tetrahydrofolate + 2-Dehydropantoate (R01226, EC 2.1.2.11). Catalysed by 3-methyl-2-oxobutanoate hydroxymethyltransferase: panB (ABWH94_11850).
(3) 2-Dehydropantoate <=> (R)-Pantoate. Reaction R02472.
(4) New starting compound: L-Aspartate => beta-Alanine. L-Aspartate <=> beta-Alanine + CO2 (R00489, EC 4.1.1.11). Catalysed by aspartate 1-decarboxylase: panD (ABWH94_05245).
(5) (R)-Pantoate + beta-Alanine => Pantothenate. ATP + (R)-Pantoate + beta-Alanine <=> AMP + Diphosphate + Pantothenate (R02473, EC 6.3.2.1). Catalysed by pantoate--beta-alanine ligase: panC (ABWH94_05250).

Further reactions:
  Pantetheine 4'-phosphate <=> Dephospho-CoA. ATP + Pantetheine 4'-phosphate <=> Diphosphate + Dephospho-CoA (R03035, EC 2.7.7.3). Catalysed by pantetheine-phosphate adenylyltransferase: coaD (ABWH94_19090).
  Acyl-carrier protein => Pantetheine 4'-phosphate + Apo-[acyl-carrier protein]. Acyl-carrier protein + H2O <=> Pantetheine 4'-phosphate + Apo-[acyl-carrier protein] (R01623, EC 3.1.4.14). Catalysed by acyl carrier protein phosphodiesterase: ABWH94_12680.
  Pyruvate => (S)-2-Acetolactate. (S)-2-Acetolactate + CO2 <=> 2 Pyruvate (R00226, EC 2.2.1.6). Catalysed by acetolactate synthase I/III small subunit: ilvN (ABWH94_12490).
  (S)-2-Acetolactate => (R)-2,3-Dihydroxy-3-methylbutanoate. (R)-2,3-Dihydroxy-3-methylbutanoate + NADP+ <=> (S)-2-Acetolactate + NADPH + H+ (R04439, EC 1.1.1.86). Catalysed by ketol-acid reductoisomerase: ilvC (ABWH94_12495).
  (R)-2,3-Dihydroxy-3-methylbutanoate => 3-Methyl-2-oxobutanoic acid. (R)-2,3-Dihydroxy-3-methylbutanoate <=> 3-Methyl-2-oxobutanoic acid + H2O (R04441, EC 4.2.1.9). Catalysed by dihydroxy-acid dehydratase: ilvD (ABWH94_12475).

The pathway described above: Pantothenate and CoA biosynthesis - Flagellimonas aurea
KEGG pathway faw00770
Class: Metabolism > Metabolism of cofactors and vitamins

Modules complete in this genome:
  Valine/isoleucine biosynthesis, pyruvate => valine / 2-oxobutanoate => isoleucine (M00019)
  Pantothenate biosynthesis, valine/L-aspartate => pantothenate (M00119)
  Coenzyme A biosynthesis, pantothenate => CoA (M00120)
